# Propanoate metabolism - Taylorella asinigenitalis MCE3
KEGG pathway tas00640
Organism: Taylorella asinigenitalis MCE3 (Prokaryotes > Bacteria > Betaproteobacteria > Taylorella)
Projected from a reference pathway through KEGG orthologs, so not all of it need apply to this organism.
Class: Metabolism > Carbohydrate metabolism

Reactions:
* (Z)-But-2-ene-1,2,3-tricarboxylate <=> (2S,3R)-3-Hydroxybutane-1,2,3-tricarboxylate. (2S,3R)-3-Hydroxybutane-1,2,3-tricarboxylate <=> (Z)-But-2-ene-1,2,3-tricarboxylate + H2O (R04425, EC 4.2.1.99). Catalysed by aconitate hydratase 2 / 2-methylisocitrate dehydratase: TASI_0659.
* Propanoyl-CoA <=> Propionyladenylate. Propionyladenylate + CoA <=> AMP + Propanoyl-CoA (R00926, EC 6.2.1.1). Catalysed by acetyl-CoA synthetase: TASI_0627.
* Propionyladenylate <=> Propanoate. ATP + Propanoate <=> Diphosphate + Propionyladenylate (R01354, EC 6.2.1.1). Catalysed by acetyl-CoA synthetase: TASI_0627.
* Enzyme N6-(dihydrolipoyl)lysine => Enzyme N6-(lipoyl)lysine. Enzyme N6-(dihydrolipoyl)lysine + NAD+ <=> Enzyme N6-(lipoyl)lysine + NADH + H+ (R07618, EC 1.8.1.4). Catalysed by dihydrolipoyl dehydrogenase: TASI_0901, TASI_0981.
* Acetyl-CoA => Malonyl-CoA. ATP + Acetyl-CoA + HCO3- <=> ADP + Orthophosphate + Malonyl-CoA (R00742, EC 6.4.1.2). Catalysed by acetyl-CoA carboxylase, biotin carboxylase subunit: TASI_1384; acetyl-CoA carboxylase carboxyl transferase subunit alpha: TASI_0645; acetyl-CoA carboxylase carboxyl transferase subunit beta: TASI_0527; acetyl-CoA carboxylase biotin carboxyl carrier protein: TASI_1385.
* Succinate <=> Succinyl-CoA. ATP + Succinate + CoA <=> ADP + Orthophosphate + Succinyl-CoA (R00405, EC 6.2.1.5). Catalysed by succinyl-CoA synthetase alpha subunit: TASI_0746; succinyl-CoA synthetase beta subunit: TASI_0745.
